One subsystem of KBase model GCF_000144915.1, a genome-scale metabolic model of Acidilobus saccharovorans 345-15: 8 reactions and 9 genes.
The model file names no subsystems; reactions are grouped by the subsystem or pathway that their identifiers have in BiGG, VMH, KEGG or MetaCyc, so a group may be only a fragment of its pathway.

- CoA + H+ + 2-Methylcitrate <-> H2O + Oxaloacetate + Propionyl-CoA in the cytosol. propanoyl-CoA:oxaloacetate C-propanoyltransferase (thioester-hydrolysing, 1-carboxyethyl-forming) (EC 2.3.3.5, 4.1.3.31), encoded by ASAC_RS04365.
- ATP + CoA + Propionate <-> ADP + Phosphate + Propionyl-CoA in the cytosol. Propanoate:CoA ligase (ADP-forming) (EC 6.2.1.13), encoded by (ASAC_RS02760 and ASAC_RS05025 and acs [ASAC_RS03050] and ASAC_RS06390) or ASAC_RS06135.
- Methylisocitrate <-> Pyruvate + Succinate in the cytosol. (2S,3R)-3-hydroxybutane-1,2,3-tricarboxylate pyruvate-lyase (succinate-forming) (EC 4.1.3.30), encoded by prpB [ASAC_RS06030].
- PPi + Propionyladenylate -> ATP + Propionate in the cytosol. ATP:propanoate adenylyltransferase (EC 6.2.1.1, 6.2.1.17), encoded by ASAC_RS02760 and ASAC_RS05025 and acs [ASAC_RS03050] and ASAC_RS06390.
- CoA + Propionyladenylate -> AMP + H+ + Propionyl-CoA in the cytosol. Propionyladenylate:CoA propionyltransferase (EC 6.2.1.1, 6.2.1.17), encoded by ASAC_RS02760 and ASAC_RS05025 and acs [ASAC_RS03050] and ASAC_RS06390.
- 2-Methylcitrate <-> H2O + cis-2-Methylaconitate in the cytosol. 2-Hydroxybutane-1,2,3-tricarboxylate hydro-lyase (EC 4.2.1.79), encoded by ASAC_RS05175.
- Acetate + Acetoacetyl-CoA <-> Acetyl-CoA + Acetoacetate in the cytosol. Acetoacetyl-CoA:acetate CoA-transferase (EC 2.8.3.-, 2.8.3.8), encoded by ASAC_RS02795.
- Methylisocitrate -> H2O + cis-2-Methylaconitate in the cytosol. (2S,3R)-3-Hydroxybutane-1,2,3-tricarboxylate hydro-lyase (EC 4.2.1.99), no gene assigned.

Genes: ASAC_RS04365, prpB, ASAC_RS02760, ASAC_RS05025, acs, ASAC_RS06390, ASAC_RS06135, ASAC_RS05175, ASAC_RS02795

Subsystem: Propanoate metabolism